Coenzyme F0 biosynthesis in Haloarcula limicola

Class: Cofactor biosynthesis. Proteins placed by automatic annotation (unreviewed entries).

Member: 5-amino-6-(D-ribitylamino)uracil--L-tyrosine 4-hydroxyphenyl transferase (EC 2.5.1.147). Genes: cofH (KTS45_11965, A0A8J8C7B5)
  5-amino-6-(D-ribitylamino)uracil + L-tyrosine + S-adenosyl-L-methionine = 5-amino-5-(4-hydroxybenzyl)-6-(D-ribitylimino)-5,6-dihydrouracil + 2-iminoacetate + 5'-deoxyadenosine + L-methionine + H(+) [RHEA:55200]
Member: 7,8-didemethyl-8-hydroxy-5-deazariboflavin synthase (EC 4.3.1.32). Genes: cofG (KTS45_11960, A0A8J8C427)
  5-amino-5-(4-hydroxybenzyl)-6-(D-ribitylimino)-5,6-dihydrouracil + S-adenosyl-L-methionine = 7,8-didemethyl-8-hydroxy-5-deazariboflavin + 5'-deoxyadenosine + L-methionine + NH4(+) + H(+) [RHEA:55204]
